# Cell cycle organisation > DNA replication > endoreduplication > somatic DNA topoisomerase VI complex > subunit TOP6B

Organism: Petunia axillaris
Source: MapMan bin assignment (PLAZA 5.0)

Genes assigned to this bin (1):
- Peaxi162Scf00773g00119

Identifier: 13.2.6.1.2
Parent bin: Cell cycle organisation > DNA replication > endoreduplication > somatic DNA topoisomerase VI complex
